Organism: Methanonatronarchaeum thermophilum. Proteins placed by automatic annotation (unreviewed entries).

Sub-pathway: beta-alanine from L-aspartate
Step 1 of 1: aspartate 1-decarboxylase (EC 4.1.1.11). Genes: panD (AMET1_0239, A0A1Y3GE67)
  L-aspartate + H(+) = beta-alanine + CO2 [RHEA:19497]

Pathway: (R)-pantothenate biosynthesis (cofactor biosynthesis) in Methanonatronarchaeum thermophilum.
